L-isoleucine biosynthesis in Flaviflexus ciconiae

Class: Amino-acid biosynthesis. Proteins placed by automatic annotation (unreviewed entries).

Sub-pathway: L-isoleucine from 2-oxobutanoate
Step 1 of 4: acetolactate synthase (EC 2.2.1.6). Genes: ilvN (EJ997_06500, A0A3Q9G1U8), EJ997_06505 (A0A3S9PXE2)
  2 pyruvate + H(+) = (2S)-2-acetolactate + CO2 [RHEA:25249]
Step 2 of 4: ketol-acid reductoisomerase (NADP(+)) (EC 1.1.1.86); ketol-acid reductoisomerase [NAD(P)(+)] (EC 1.1.1.383). Genes: ilvC (EJ997_06495, A0A3S9PXI7)
  (2R)-2,3-dihydroxy-3-methylbutanoate + NADP(+) = (2S)-2-acetolactate + NADPH + H(+) [RHEA:22068]
  (2R,3R)-2,3-dihydroxy-3-methylpentanoate + NADP(+) = (S)-2-ethyl-2-hydroxy-3-oxobutanoate + NADPH + H(+) [RHEA:13493]
Step 3 of 4: dihydroxy-acid dehydratase (EC 4.2.1.9). Genes: ilvD (EJ997_04130, A0A3Q9G3L4)
  (2R)-2,3-dihydroxy-3-methylbutanoate = 3-methyl-2-oxobutanoate + H2O [RHEA:24809]
  (2R,3R)-2,3-dihydroxy-3-methylpentanoate = (S)-3-methyl-2-oxopentanoate + H2O [RHEA:27694]
Step 3 of 4: dihydroxy-acid dehydratase (EC 4.2.1.9). Genes: ilvD (EJ997_06515, A0A3S9PXF9)
  (2R,3R)-2,3-dihydroxy-3-methylpentanoate = (S)-3-methyl-2-oxopentanoate + H2O [RHEA:27694]
  (2R)-2,3-dihydroxy-3-methylbutanoate = 3-methyl-2-oxobutanoate + H2O [RHEA:24809]
Step 4 of 4: branched-chain-amino-acid transaminase (EC 2.6.1.42). Genes: EJ997_06485 (A0A3Q9G407)
  L-isoleucine + 2-oxoglutarate = (S)-3-methyl-2-oxopentanoate + L-glutamate [RHEA:24801]
  L-leucine + 2-oxoglutarate = 4-methyl-2-oxopentanoate + L-glutamate [RHEA:18321]
  L-valine + 2-oxoglutarate = 3-methyl-2-oxobutanoate + L-glutamate [RHEA:24813]
